folate polyglutamylation

Organism: Kalanchoe fedtschenkoi
Source: KfedtschenkoiCyc enzyme list, placed on PMN pathways by enzyme name (computationally predicted pathway/genome database)

Reaction steps:
1. a tetrahydrofolate + ATP + formate <=> an N10-formyltetrahydrofolate + ADP + phosphate (EC 6.3.4.3; FORMATETHFLIG-RXN)
   enzyme: formate:tetrahydropteroylpolyglutamate ligase, encoded by Kaladp0040s0090, Kaladp0037s0255
2. an N10-formyltetrahydrofolate + L-glutamate + ATP => an N10-formyltetrahydrofolate + ADP + phosphate (EC 6.3.2.17; FORMYLTHFGLUSYNTH-RXN)
   enzyme: 10-formyl-tetrahydrofolylpolyglutamate synthetase, encoded by Kaladp0083s0078, Kaladp0496s0011, Kaladp0067s0008
3. L-serine + a tetrahydrofolate <=> glycine + a 5,10-methylenetetrahydrofolate + H2O (EC 2.1.2.1; GLYOHMETRANS-RXN)
   enzyme: 5,10-methylenetetrahydrofolate:glycine hydroxymethyltransferase, encoded by Kaladp0047s0222, Kaladp0047s0154, Kaladp0042s0380, Kaladp0011s0107, Kaladp0088s0019, Kaladp0089s0049, Kaladp0081s0049, Kaladp0372s0001, Kaladp0607s0005, Kaladp0674s0015, Kaladp0045s0170, Kaladp0038s0036, Kaladp0662s0002, Kaladp0044s0044
4. a 5,10-methylenetetrahydrofolate + L-glutamate + ATP => a 5,10-methylenetetrahydrofolate + ADP + phosphate (EC 6.3.2.17; RXN0-2921)
   no enzyme is linked to this step in the database
5. a tetrahydrofolate + L-glutamate + ATP => a tetrahydrofolate + ADP + phosphate (EC 6.3.2.17; FOLYLPOLYGLUTAMATESYNTH-RXN)
   enzyme: folylpoly-alpha-glutamate synthetase, encoded by Kaladp0083s0078, Kaladp0496s0011, Kaladp0067s0008

Genes (19): Kaladp0040s0090, Kaladp0037s0255, Kaladp0083s0078, Kaladp0496s0011, Kaladp0067s0008, Kaladp0047s0222, Kaladp0047s0154, Kaladp0042s0380, Kaladp0011s0107, Kaladp0088s0019, Kaladp0089s0049, Kaladp0081s0049, Kaladp0372s0001, Kaladp0607s0005, Kaladp0674s0015, Kaladp0045s0170, Kaladp0038s0036, Kaladp0662s0002, Kaladp0044s0044

Identifier: PWY-2161
Pathway class: Folate Biosynthesis
Evidence in the reference record: experimental

Summary (from the reference record of this pathway):
General background: Folates act as carriers of one-carbon units in bacterial, mammalian and plant tissues and have been found central to the biosynthesis of various elemental compounds, including glycine, methionine, formylmethionine, thymidylate, pantothenate and purine nucleotides [PMID 11337394]. Polyglutamylation of folates up to seven glutamates appears to be crucial since the turnover rate of those compounds is markedly increased [PMID 9190084] and meets the high demands for folates as observed in plants [PMID 11960743]. The turnover of polyglutamylated folates is realized in various pathways (see folate polyglutamylation II) ensuring the recycling and interconversion of those at high costs produced metabolites. The broad variety of folates biosynthesized in tetrahydrofolate biosynthesis II or folate transformations II form the substrates for the polyglutamylation (this pathway) and the pathway transforming the various folate species (see folate transformations I). About the pathway: Polyglutamylation probably takes place after the reduction step of dihydrofoalate to tetrahydrofolate inclusive the subsequent conversion of related derivatives. The addition of glutamate residues to folate occurs via γ-carboxy-links that represent a specific bond which cannot be cleaved by peptidases or proteases specific for α-carboxyl-linked peptide bonds and require the catalytic specificity of gamma-glutamyl hydrolase. The serine hydroxymethyltransferase converts 5,10-methylene-THF to tetrahydrofolate and possesses also a second catalytic activity converting 5,10-methenyl-tetrahydrofolate to 5-formyl-tetrahydrofolate in the presence of glycine [PMID 2201683] [PMID 1536856]. In the next reaction(s) folylpolyglutamate synthase catalyzes the stepwise formation of polyglutamates from various folates [PMID 11752472] which range from terahydrofolate polyglutamates over N10formyl-tetrahydrofolates to 5,10-methylene-tetrahydrofolates. The intermediary step of the reversible formation of N10formyl-tetrahydrofolate from tetrahydrofolate is carried out by formate-tetrahydrofolate ligase (syn. 10-formyl-THF synthetase) which has been demonstrated to possess a monofunctional activity in plants in contrast to the trifunctional complex in other eucaryotes [PMID 1644815] [PMID 12668769].
